A KEGG organism pathway
Organism: Mucilaginibacter robiniae (Prokaryotes > Bacteria > Bacteroidota > Mucilaginibacter)
The steps and any description are KEGG's general ones. This genome's genes are matched to them by orthology.

## Reactions
* Ammonia => L-Glutamine. ATP + L-Glutamate + Ammonia <=> ADP + Orthophosphate + L-Glutamine (R00253, EC 6.3.1.2). Catalysed by glutamine synthetase: HH214_18105.
* L-Glutamate <=> Ammonia. L-Glutamate + NAD+ + H2O <=> 2-Oxoglutarate + Ammonia + NADH + H+ (R00243, EC 1.4.1.3). Catalysed by glutamate dehydrogenase (NAD(P)+): HH214_19975.
* L-Glutamate <=> Ammonia. L-Glutamate + NADP+ + H2O <=> 2-Oxoglutarate + Ammonia + NADPH + H+ (R00248, EC 1.4.1.13, 1.4.1.3). Catalysed by glutamate dehydrogenase (NAD(P)+): HH214_19975; glutamate synthase (NADPH) large chain: gltB (HH214_20130); glutamate synthase (NADPH) small chain: HH214_20135.
* L-Glutamine => L-Glutamate. 2 L-Glutamate + NADP+ <=> L-Glutamine + 2-Oxoglutarate + NADPH + H+ (R00114, EC 1.4.1.13). Catalysed by glutamate synthase (NADPH) large chain: gltB; glutamate synthase (NADPH) small chain: HH214_20135.
* CO2 => HCO3-. HCO3- + H+ <=> CO2 + H2O (R10092, EC 4.2.1.1). Catalysed by carbonic anhydrase: HH214_02755, can (HH214_03950).
* 2-Nitropropane => Nitrite. Ethylnitronate + Oxygen + Reduced FMN <=> Acetaldehyde + Nitrite + FMN + H2O (R00025, EC 1.13.12.16). Catalysed by nitronate monooxygenase: HH214_04695.
* Nitrile => Ammonia. Nitrile + 2 H2O <=> Carboxylate + Ammonia (R00540, EC 3.5.5.1). Catalysed by nitrilase: HH214_14100.

The pathway described above: Nitrogen metabolism - Mucilaginibacter robiniae
KEGG pathway mrob00910
Class: Metabolism > Energy metabolism
